Organism: Mycoavidus cysteinexigens. Proteins placed by automatic annotation (unreviewed entries).

Sub-pathway: menaquinol from 1,4-dihydroxy-2-naphthoate
Step 2 of 2: demethylmenaquinone methyltransferase (EC 2.1.1.163); 2-methoxy-6-polyprenyl-1,4-benzoquinol methylase (EC 2.1.1.201). Genes: ubiE (MCB1EB_0773, A0A2Z6EU06)
  a 2-demethylmenaquinol + S-adenosyl-L-methionine = a menaquinol + S-adenosyl-L-homocysteine + H(+) [RHEA:42640]
  a 2-methoxy-6-(all-trans-polyprenyl)benzene-1,4-diol + S-adenosyl-L-methionine = a 5-methoxy-2-methyl-3-(all-trans-polyprenyl)benzene-1,4-diol + S-adenosyl-L-homocysteine + H(+) [RHEA:28286]

Pathway: menaquinone biosynthesis (quinol/quinone metabolism) in Mycoavidus cysteinexigens.
